S-adenosyl-L-methionine biosynthesis in Heyndrickxia oleronia

Class: Amino-acid biosynthesis. Proteins placed by automatic annotation (unreviewed entries).

Sub-pathway: S-adenosyl-L-methionine from L-methionine
Step 1 of 1: methionine adenosyltransferase (EC 2.5.1.6). Genes: metK (BWZ43_23625, A0A8E2LC87)
  L-methionine + ATP + H2O = S-adenosyl-L-methionine + phosphate + diphosphate [RHEA:21080]

Not placed at a step:
Other members. Genes: BWZ43_08915 (A0A8E2ICW8)
